One subsystem of Haecon_GEMv03_fromWorm (haecon-GEM), a genome-scale metabolic model of Haemonchus contortus: 5 reactions and 1 gene.

1. MAR01985, EC 1.14.99.-
   17alpha-hydroxyprogesterone + NADPH + O2 -> 4-androstene-3,17-dione + acetate + H2O + NADP+  (cytosol)
   Genes: V3C99_000842
   Evidence: PMID 7578007, 10049998

2. MAR01987, EC 1.14.99.-
   17alpha-hydroxyprogesterone + NADPH + O2 <-> 4-androstene-3,17-dione + acetate + H2O + NADP+  (endoplasmic reticulum)
   Genes: V3C99_000842
   Evidence: PMID 7578007, 10049998

3. MAR01999, EC 1.14.15.4, 1.14.99.9
   cortisol + H+ + 2 NADPH + O2 -> 11beta-hydroxyandrost-4-ene-3,17-dione + acetate + 2 H2O + 2 NADP+  (cytosol)
   Genes: V3C99_000842
   Evidence: PMID 10049998

4. MAR02000, EC 1.14.15.4, 1.14.99.-
   cortisol + H+ + 2 NADPH + O2 -> 11beta-hydroxyandrost-4-ene-3,17-dione + acetate + 2 H2O + 2 NADP+  (mitochondria)
   Genes: V3C99_000842
   Evidence: PMID 10049998

5. MAR02001, EC 1.14.15.4, 1.14.99.-
   cortisol + H+ + 2 NADPH + O2 -> 11beta-hydroxyandrost-4-ene-3,17-dione + acetate + 2 H2O + 2 NADP+  (endoplasmic reticulum)
   Genes: V3C99_000842
   Evidence: PMID 10049998

Subsystem: Glucocorticoid biosynthesis